Folate biosynthesis - Mycolicibacter heraklionensis
KEGG pathway mher00790
Organism: Mycolicibacter heraklionensis (Prokaryotes > Bacteria > Actinomycetota > Mycolicibacter)
The steps and any description are KEGG's general ones. This genome's genes are matched to them by orthology.
Class: Metabolism > Metabolism of cofactors and vitamins

## Tetrahydrofolate biosynthesis, GTP => THF (module M00126, partly present)
1) GTP => Formamidopyrimidine nucleoside triphosphate. GTP + H2O <=> Formamidopyrimidine nucleoside triphosphate (R00428, EC 3.5.4.16). Catalysed by GTP cyclohydrolase IA: folE (K3U94_21255).
2) Formamidopyrimidine nucleoside triphosphate => 2,5-Diaminopyrimidine nucleoside triphosphate. Formamidopyrimidine nucleoside triphosphate + H2O <=> 2,5-Diaminopyrimidine nucleoside triphosphate + Formate (R05046, EC 3.5.4.16). Catalysed by GTP cyclohydrolase IA: folE.
3) 2,5-Diaminopyrimidine nucleoside triphosphate <=> 2,5-Diamino-6-(5'-triphosphoryl-3',4'-trihydroxy-2'-oxopentyl)-amino-4-oxopyrimidine (R05048, EC 3.5.4.16). Catalysed by GTP cyclohydrolase IA: folE.
4) 2,5-Diamino-6-(5'-triphosphoryl-3',4'-trihydroxy-2'-oxopentyl)-amino-4-oxopyrimidine => 7,8-Dihydroneopterin 3'-triphosphate. 7,8-Dihydroneopterin 3'-triphosphate + H2O <=> 2,5-Diamino-6-(5'-triphosphoryl-3',4'-trihydroxy-2'-oxopentyl)-amino-4-oxopyrimidine (R04639, EC 3.5.4.16). Catalysed by GTP cyclohydrolase IA: folE.
5) 7,8-Dihydroneopterin 3'-triphosphate => Dihydroneopterin phosphate. Reaction R04638. No gene is listed for this step.
6) Dihydroneopterin phosphate => 7,8-Dihydroneopterin. Reaction R04621. No gene is listed for this step.
7) 7,8-Dihydroneopterin => 6-(Hydroxymethyl)-7,8-dihydropterin. 7,8-Dihydroneopterin <=> Glycolaldehyde + 6-(Hydroxymethyl)-7,8-dihydropterin (R03504, EC 4.1.2.25). Catalysed by 7,8-dihydroneopterin aldolase/epimerase/oxygenase: folB (K3U94_21245).
8) 6-(Hydroxymethyl)-7,8-dihydropterin => 6-Hydroxymethyl-7,8-dihydropterin diphosphate. ATP + 6-(Hydroxymethyl)-7,8-dihydropterin <=> AMP + 6-Hydroxymethyl-7,8-dihydropterin diphosphate (R03503, EC 2.7.6.3). Catalysed by 2-amino-4-hydroxy-6-hydroxymethyldihydropteridine diphosphokinase: folK (K3U94_21240).
9) From the product of step 7: 6-(Hydroxymethyl)-7,8-dihydropterin => Dihydropteroate. 6-(Hydroxymethyl)-7,8-dihydropterin + 4-Aminobenzoate <=> Dihydropteroate + H2O (R03066, EC 2.5.1.15). Catalysed by dihydropteroate synthase: folP (K3U94_21250), folP (K3U94_06550).
10) From the product of step 8: 6-Hydroxymethyl-7,8-dihydropterin diphosphate => Dihydropteroate. 6-Hydroxymethyl-7,8-dihydropterin diphosphate + 4-Aminobenzoate <=> Diphosphate + Dihydropteroate (R03067, EC 2.5.1.15). Catalysed by dihydropteroate synthase: folP.
11) Dihydropteroate => Dihydrofolate. ATP + Dihydropteroate + L-Glutamate <=> ADP + Orthophosphate + Dihydrofolate (R02237, EC 6.3.2.12, 6.3.2.17). Catalysed by dihydrofolate synthase / folylpolyglutamate synthase: K3U94_08010.
12) Dihydrofolate <=> Tetrahydrofolate. Tetrahydrofolate + NAD+ <=> Dihydrofolate + NADH + H+ (R00936, EC 1.5.1.3). Catalysed by dihydrofolate reductase: K3U94_14175. Alternatively: Tetrahydrofolate + NADP+ <=> Dihydrofolate + NADPH + H+ (R00939, EC 1.5.1.3). Catalysed by dihydrofolate reductase: K3U94_14175.

## Molybdenum cofactor biosynthesis, GTP => molybdenum cofactor (module M00880, partly present)
1) GTP => (8S)-3',8-Cyclo-7,8-dihydroguanosine 5'-triphosphate. GTP + S-Adenosyl-L-methionine + Reduced acceptor <=> (8S)-3',8-Cyclo-7,8-dihydroguanosine 5'-triphosphate + 5'-Deoxyadenosine + L-Methionine + Acceptor (R09394, EC 4.1.99.22). Catalysed by GTP 3',8-cyclase: moaA (K3U94_04295).
2) (8S)-3',8-Cyclo-7,8-dihydroguanosine 5'-triphosphate => Precursor Z. (8S)-3',8-Cyclo-7,8-dihydroguanosine 5'-triphosphate + H2O <=> Precursor Z + Diphosphate (R11372, EC 4.6.1.17). Catalysed by cyclic pyranopterin monophosphate synthase: moaC (K3U94_04270).
3) Precursor Z => Molybdopterin. Precursor Z + 2 Thiocarboxy-[sulfur-carrier protein] <=> Molybdopterin + 2 Sulfur-carrier protein (R09395, EC 2.8.1.12). Catalysed by molybdopterin synthase catalytic subunit: K3U94_04280.
4) Molybdopterin => Adenylated molybdopterin. Reaction R09726. No gene is listed for this step.
5) Adenylated molybdopterin => Molybdoenzyme molybdenum cofactor. Adenylated molybdopterin + Molybdate <=> Molybdoenzyme molybdenum cofactor + AMP + H2O (R09735, EC 2.10.1.1). Catalysed by molybdopterin molybdotransferase: K3U94_02445, K3U94_05155.

## Further reactions
  GTP => 2,5-Diamino-6-(5-phospho-D-ribosylamino)pyrimidin-4(3H)-one. GTP + 4 H2O <=> Formate + 2,5-Diamino-6-(5-phospho-D-ribosylamino)pyrimidin-4(3H)-one + 2 Orthophosphate (R00425, EC 3.5.4.25). Catalysed by 3,4-dihydroxy 2-butanone 4-phosphate synthase / GTP cyclohydrolase II: K3U94_12825.
  7,8-Dihydroneopterin => 7,8-Dihydroxanthopterin. 7,8-Dihydroneopterin + Oxygen <=> 7,8-Dihydroxanthopterin + Formate + Glycolaldehyde (R11037, EC 1.13.11.81). Catalysed by 7,8-dihydroneopterin aldolase/epimerase/oxygenase: folB.
  7,8-Dihydroneopterin <=> 7,8-Dihydromonapterin (R11073, EC 5.1.99.8). Catalysed by 7,8-dihydroneopterin aldolase/epimerase/oxygenase: folB.
  Dihydrofolate <=> Folate. Dihydrofolate + NAD+ <=> Folate + NADH + H+ (R02235, EC 1.5.1.3). Catalysed by dihydrofolate reductase: K3U94_14175.
  Folate => Tetrahydrofolate. Tetrahydrofolate + 2 NAD+ <=> Folate + 2 NADH + 2 H+ (R00937, EC 1.5.1.3). Catalysed by dihydrofolate reductase: K3U94_14175.
  Tetrahydrofolate <=> THF-L-glutamate. ATP + Tetrahydrofolate + L-Glutamate <=> ADP + Orthophosphate + THF-L-glutamate (R00942, EC 6.3.2.17). Catalysed by dihydrofolate synthase / folylpolyglutamate synthase: K3U94_08010.
  Folate => Tetrahydrofolate. Tetrahydrofolate + 2 NADP+ <=> Folate + 2 NADPH + 2 H+ (R00940, EC 1.5.1.3). Catalysed by dihydrofolate reductase: K3U94_14175.
  Dihydrofolate <=> Folate. Dihydrofolate + NADP+ <=> Folate + NADPH + H+ (R02236, EC 1.5.1.3). Catalysed by dihydrofolate reductase: K3U94_14175.
  4a-Hydroxytetrahydrobiopterin => Dihydrobiopterin. 4a-Hydroxytetrahydrobiopterin <=> Dihydrobiopterin + H2O (R04734, EC 4.2.1.96). Catalysed by 4a-hydroxytetrahydrobiopterin dehydratase: K3U94_06350.
  7,8-Dihydrobiopterin => Tetrahydrobiopterin. Tetrahydrobiopterin + NADP+ <=> 7,8-Dihydrobiopterin + NADPH + H+ (R11765, EC 1.5.1.3). Catalysed by dihydrofolate reductase: K3U94_14175.
  Molybdoenzyme molybdenum cofactor => Guanylyl molybdenum cofactor. Molybdoenzyme molybdenum cofactor + GTP <=> Guanylyl molybdenum cofactor + Diphosphate (R11581, EC 2.7.7.77). Catalysed by molybdenum cofactor guanylyltransferase: K3U94_07985.
  Chorismate => 4-Amino-4-deoxychorismate. Chorismate + L-Glutamine <=> 4-Amino-4-deoxychorismate + L-Glutamate (R01716, EC 2.6.1.85). Catalysed by para-aminobenzoate synthetase component II: K3U94_00075; para-aminobenzoate synthetase component I: K3U94_05260.
  4-Amino-4-deoxychorismate => 4-Aminobenzoate. 4-Amino-4-deoxychorismate <=> 4-Aminobenzoate + Pyruvate (R05553, EC 4.1.3.38). Catalysed by 4-amino-4-deoxychorismate lyase: K3U94_20070.
  THF-polyglutamate <=> THF-polyglutamate. ATP + THF-polyglutamate(n) + L-Glutamate <=> ADP + Orthophosphate + THF-polyglutamate(n+1) (R04241, EC 6.3.2.17). Catalysed by dihydrofolate synthase / folylpolyglutamate synthase: K3U94_08010.
